DTDP-L-rhamnose biosynthesis in Endomicrobium proavitum

Class: Carbohydrate biosynthesis. Proteins placed by automatic annotation (unreviewed entries).

Member: dTDP-4-dehydrorhamnose 3,5-epimerase (EC 5.1.3.13). Genes: rfbC (Epro_0410, A0A0G3WJW0)
  dTDP-4-dehydro-6-deoxy-alpha-D-glucose = dTDP-4-dehydro-beta-L-rhamnose [RHEA:16969]
